Hydrogen sulfide biosynthesis in Prauserella rugosa

Class: Sulfur metabolism. Proteins placed by automatic annotation (unreviewed entries).

Sub-pathway: sulfite from sulfate
Step 2 of 3: adenylyl-sulfate kinase (EC 2.7.1.25). Genes: cysC (JD82_01190, A0A660CBU5)
  adenosine 5'-phosphosulfate + ATP = 3'-phosphoadenylyl sulfate + ADP + H(+) [RHEA:24152]
